Organism: Tsukamurella asaccharolytica. Proteins placed by automatic annotation (unreviewed entries).

Other members. Genes: fahA (FK529_05050, A0A5C5RDI9)

Pathway: L-phenylalanine degradation (amino-acid degradation) in Tsukamurella asaccharolytica.
